Solute transport > carrier-mediated transport > MFS superfamily > OCT family
Oryza brachyantha, MapMan bin assignment (PLAZA 5.0)

Identifier: 24.2.2.3
Parent bin: Solute transport > carrier-mediated transport > MFS superfamily
Child terms with annotated genes: Solute transport > carrier-mediated transport > MFS superfamily > OCT family > nicotinate transporter (NiaP) (4); Solute transport > carrier-mediated transport > MFS superfamily > OCT family > organic cation transporter (OCT) (4)

Solute transport > carrier-mediated transport > MFS superfamily > OCT family > nicotinate transporter (NiaP) (4):
OB07G25190, OB04G31670, OB03G34820, LOC102700086

Solute transport > carrier-mediated transport > MFS superfamily > OCT family > organic cation transporter (OCT) (4):
OB04G33240 LOC102701280 OB07G24430 OB04G31670
